Thiamine diphosphate biosynthesis in Cellulomonas humilata

Class: Cofactor biosynthesis. Proteins placed by automatic annotation (unreviewed entries).

Sub-pathway: thiamine diphosphate from thiamine phosphate
Step 1 of 1: thiamine-phosphate kinase (EC 2.7.4.16). Genes: thiL (HP550_04215, A0A7Y5ZYJ5)
  thiamine phosphate + ATP = thiamine diphosphate + ADP [RHEA:15913]
